DUMP biosynthesis in Zymomonas mobilis subsp. mobilis ATCC 10988

Class: Pyrimidine metabolism. Proteins placed by automatic annotation (unreviewed entries).

Sub-pathway: dUMP from dCTP (dUTP route)
Step 1 of 2: dCTP deaminase (EC 3.5.4.13). Genes: dcd (Zmob_0434, A0A0H3FX12)
  dCTP + H2O + H(+) = dUTP + NH4(+) [RHEA:22680]
Step 2 of 2: dUTP diphosphatase (EC 3.6.1.23). Genes: dut (Zmob_0139, A0A0H3G013)
  dUTP + H2O = dUMP + diphosphate + H(+) [RHEA:10248]
